One subsystem of EMBL GEMs Mucilaginibacter pedocola TBZ30, a genome-scale metabolic model of Mucilaginibacter pedocola TBZ30: 12 reactions and 9 genes.
The model file names no subsystems; reactions are grouped by the subsystem or pathway that their identifiers have in BiGG, VMH, KEGG or MetaCyc, so a group may be only a fragment of its pathway.

1. N-Acetylneuraminate pyruvate-lyase, EC 2.5.1.56
   N-Acetyl-D-mannosamine + H2O + Phosphoenolpyruvate => N-Acetylneuraminate + Phosphate  (cytosol)
   Genes: WP_078348645.1

2. Murein D,D-carboxypeptidase (murein5p3p) (periplasm), EC 3.4.16.4
   H2O + Two linked disacharide pentapeptide and tripeptide murein units (uncrosslinked, middle of chain) => D-Alanine + Two linked disacharide tetrapeptide and tripeptide murein units (uncrosslinked, middle of chain)  (periplasm)
   Genes: WP_078347952.1

3. Murein polymerizing transglycosylase
   2 Undecaprenyl-diphospho-N-acetylmuramoyl-(N-acetylglucosamine)-L-ala-D-glu-meso-2,6-diaminopimeloyl-D-ala-D-ala [cytosol] => 2 H+ [cytosol] + 2 Undecaprenyl diphosphate [cytosol] + Two linked disacharide pentapeptide murein units (uncrosslinked, middle of chain) [periplasm]
   Genes: WP_078345840.1 or WP_078347125.1 or WP_078348999.1 or WP_078349764.1 or WP_078351084.1

4. Murein crosslinking transpeptidase 1A:(A2pm->D-ala) (periplasm)
   Two linked disacharide pentapeptide murein units (uncrosslinked, middle of chain) => D-Alanine + Two disacharide linked murein units, pentapeptide crosslinked tetrapeptide (A2pm->D-ala) (middle of chain)  (periplasm)
   Genes: WP_078347125.1 or WP_078349878.1

5. Murein D,D-carboxypeptidase (murein5px4p) (periplasm), EC 3.4.16.4
   H2O + Two disacharide linked murein units, pentapeptide crosslinked tetrapeptide (A2pm->D-ala) (middle of chain) => D-Alanine + Two disacharide linked murein units, tetrapeptide corsslinked tetrapeptide (A2pm->D-ala) (middle of chain)  (periplasm)
   Genes: WP_078347952.1

6. Murein crosslinking transpeptidase 1B:(A2pm->A2pm) (periplasm)
   Two linked disacharide pentapeptide murein units (uncrosslinked, middle of chain) => D-Alanyl-D-alanine + Two disacharide linked murein units, pentapeptide corsslinked tripeptide (A2pm->A2pm) (middle of chain)  (periplasm)
   Genes: WP_078347125.1 or WP_078349878.1

7. Murein L,D-carboxypeptidase (murein5px3p) (periplasm), EC 3.4.17.13
   H2O + Two disacharide linked murein units, pentapeptide corsslinked tripeptide (A2pm->A2pm) (middle of chain) => D-Alanyl-D-alanine + Two disacharide linked murein units, tripeptide crosslinked tripeptide (A2pm->A2pm) (middle of chain)  (periplasm)

8. Murein D,D-carboxypeptidase (murein5p5p) (periplasm), EC 3.4.16.4
   H2O + Two linked disacharide pentapeptide murein units (uncrosslinked, middle of chain) => D-Alanine + Two linked disacharide pentapeptide and tetrapeptide murein units (uncrosslinked, middle of chain)  (periplasm)
   Genes: WP_078347952.1

9. Murein D,D-carboxypeptidase (murein5p4p) (periplasm), EC 3.4.16.4
   H2O + Two linked disacharide pentapeptide and tetrapeptide murein units (uncrosslinked, middle of chain) => D-Alanine + Two linked disacharide tetrapeptide murein units (uncrosslinked, middle of chain)  (periplasm)
   Genes: WP_078347952.1

10. Murein polymerizing transglycosylase 2 (three linked units)
   Undecaprenyl-diphospho-N-acetylmuramoyl-(N-acetylglucosamine)-L-ala-D-glu-meso-2,6-diaminopimeloyl-D-ala-D-ala [cytosol] + Two linked disacharide pentapeptide murein units (uncrosslinked, middle of chain) [periplasm] => H+ [cytosol] + Undecaprenyl diphosphate [cytosol] + Three linked disacharide pentapeptide murein units (uncrosslinked, middle of chain) [periplasm]
   Genes: WP_078345840.1 or WP_078346650.1 or WP_078347125.1

11. Murein crosslinking transpeptidase 1A:(A2pm->D-ala) (periplasm)
   Three linked disacharide pentapeptide murein units (uncrosslinked, middle of chain) => 2 D-Alanine + Three disacharide linked murein units (pentapeptide crosslinked tetrapeptide (A2pm->D-ala) tetrapeptide corsslinked tetrapeptide (A2pm->D-ala)) (middle of chain)  (periplasm)
   Genes: WP_078347125.1 or WP_078349878.1

12. Murein D,D-carboxypeptidase (murein5px4px4p) (periplasm), EC 3.4.16.4
   H2O + Three disacharide linked murein units (pentapeptide crosslinked tetrapeptide (A2pm->D-ala) tetrapeptide corsslinked tetrapeptide (A2pm->D-ala)) (middle of chain) => D-Alanine + Three disacharide linked murein units (tetrapeptide crosslinked tetrapeptide (A2pm->D-ala) & tetrapeptide corsslinked tetrapeptide (A2pm->D-ala)) (middle of chain)  (periplasm)
   Genes: WP_078347952.1

Genes: WP_078348645.1, WP_078347125.1, WP_078349878.1, WP_078347952.1, WP_078345840.1, WP_078348999.1, WP_078349764.1, WP_078351084.1, WP_078346650.1

Subsystem: Murein Biosynthesis